# Solute transport > carrier-mediated transport > APC superfamily > APC family > cationic amino acid transporter (CAT-type)

Organism: Arabidopsis thaliana
Source: MapMan bin assignment (Mercator4 X4, Ensembl Plants 39)

Genes assigned to this bin (7):
- AAT1 (amino acid transporter 1)
- CAT3
- CAT4 (cationic amino acid transporter 4)
- CAT5 (cationic amino acid transporter 5)
- CAT6 (cationic amino acid transporter 6)
- CAT7 (cationic amino acid transporter 7)
- CAT9 (cationic amino acid transporter 9)

Identifier: 24.2.3.5.2
Parent bin: Solute transport > carrier-mediated transport > APC superfamily > APC family
